Organism: Arabidopsis thaliana
Source: MapMan bin assignment (MapMan store resource 532)

Plastidial SUF system (17):
NFU3 ABCI8 CPNIFS ABCI7 CPSUFE NEET SUFE2 QS CPISCA NFU1 CXIP1 AT1G60990 NAP7 HCF101 CXIP2 NFU2 AT1G55805

Mitochondrial ISC system (25):
ABCB23 ABCB24 ABCB25 AT2G16710 AT2G36260 AT4G12130 AT4G32360 AT5G03905 AT5G06410 AT5G17560 AT5G61220 Erv1 FH GRX4 INDH ISU1 ISU2 ISU3 MFDX1 MFDX2 mtHsc70-1 MTHSC70-2 NFS1 NFU4 NFU5

Cytosolic CIA system (12):
AT3G02280, AT3G09380, AT4G32990, AT5G09830, AT3G50845, NAR1, NBP35, emb1345, AT5G18400, GRXS17, MET18, AE7

MapMan bin: Coenzyme metabolism > iron-sulfur cluster assembly machinery
Identifier: 7.11
Parent bin: Coenzyme metabolism
Child terms with annotated genes: Coenzyme metabolism > iron-sulfur cluster assembly machinery > plastidial SUF system (17); Coenzyme metabolism > iron-sulfur cluster assembly machinery > mitochondrial ISC system (25); Coenzyme metabolism > iron-sulfur cluster assembly machinery > cytosolic CIA system (12)
